Molybdopterin biosynthesis in Phytopseudomonas daroniae

Class: Cofactor biosynthesis. Proteins placed by automatic annotation (unreviewed entries).

Member: molybdopterin synthase (EC 2.8.1.12). Genes: DNK06_09580 (A0A4Q9QNN6)
  2 [molybdopterin-synthase sulfur-carrier protein]-C-terminal-Gly-aminoethanethioate + cyclic pyranopterin phosphate + H2O = molybdopterin + 2 [molybdopterin-synthase sulfur-carrier protein]-C-terminal Gly-Gly + 2 H(+) [RHEA:26333]
Member: molybdopterin molybdotransferase (EC 2.10.1.1). Genes: DNK06_02005 (A0A4Q9QRS8)
  adenylyl-molybdopterin + molybdate = Mo-molybdopterin + AMP + H(+) [RHEA:35047]
Member: GTP 3',8-cyclase (EC 4.1.99.22). Genes: moaA (DNK06_23715, A0A4Q9QGH0)
  GTP + AH2 + S-adenosyl-L-methionine = (8S)-3',8-cyclo-7,8-dihydroguanosine 5'-triphosphate + 5'-deoxyadenosine + L-methionine + A + H(+) [RHEA:49576]
Member: cyclic pyranopterin monophosphate synthase (EC 4.6.1.17). Genes: moaC (DNK06_09570, A0A4Q9QMF7)
  (8S)-3',8-cyclo-7,8-dihydroguanosine 5'-triphosphate = cyclic pyranopterin phosphate + diphosphate [RHEA:49580]
Other members. Genes: moaB (DNK06_02010, A0A4Q9QS28)
